2-deoxy-D-ribose 1-phosphate degradation in Janibacter melonis

Class: Carbohydrate degradation. Proteins placed by automatic annotation (unreviewed entries).

Sub-pathway: D-glyceraldehyde 3-phosphate and acetaldehyde from 2-deoxy-alpha-D-ribose 1-phosphate
Step 2 of 2: deoxyribose-phosphate aldolase (EC 4.1.2.4). Genes: deoC (AWH69_06735, A0A176QDH8)
  2-deoxy-D-ribose 5-phosphate = D-glyceraldehyde 3-phosphate + acetaldehyde [RHEA:12821]
